RNA biosynthesis > RNA polymerase II-dependent transcription > transcription elongation > ELONGATOR transcription elongation complex > component ELP1
Secale cereale, MapMan bin assignment (PLAZA 5.0)

Identifier: 15.3.5.2.1
Parent bin: RNA biosynthesis > RNA polymerase II-dependent transcription > transcription elongation > ELONGATOR transcription elongation complex

Genes assigned to this bin (2):
- GWHGASIY007771
- GWHGASIY040588
